DUMP biosynthesis in Halopseudomonas phragmitis

Class: Pyrimidine metabolism. Proteins placed by automatic annotation (unreviewed entries).

Sub-pathway: dUMP from dCTP (dUTP route)
Step 1 of 2: dCTP deaminase (EC 3.5.4.13). Genes: dcd (BVH74_15930, A0A1V0B887)
  dCTP + H2O + H(+) = dUTP + NH4(+) [RHEA:22680]
Step 2 of 2: dUTP diphosphatase (EC 3.6.1.23). Genes: dut (BVH74_05320, A0A1V0B2P5)
  dUTP + H2O = dUMP + diphosphate + H(+) [RHEA:10248]
